Pathway: Purine metabolism - Peromyscus leucopus (white-footed mouse)
KEGG pathway pleu00230
Organism: Peromyscus leucopus (white-footed mouse) (Eukaryotes > Animals > Mammals > Rodents)
Derived from the reference map by orthology, which does not show that the pathway is active here.
Class: Metabolism > Nucleotide metabolism

De novo purine biosynthesis, PRPP + glutamine => IMP (module M00048, complete in this genome)
1) 5-Phospho-alpha-D-ribose 1-diphosphate + L-Glutamine => 5-Phosphoribosylamine. 5-Phosphoribosylamine + Diphosphate + L-Glutamate <=> L-Glutamine + 5-Phospho-alpha-D-ribose 1-diphosphate + H2O (R01072, EC 2.4.2.14). Catalysed by amidophosphoribosyltransferase: Ppat (114681760).
2) 5-Phosphoribosylamine => 5'-Phosphoribosylglycinamide. ATP + 5-Phosphoribosylamine + Glycine <=> ADP + Orthophosphate + 5'-Phosphoribosylglycinamide (R04144, EC 6.3.4.13). Catalysed by phosphoribosylamine--glycine ligase / phosphoribosylglycinamide formyltransferase / phosphoribosylformylglycinamidine cyclo-ligase: Gart (114698431).
3) 5'-Phosphoribosylglycinamide => 5'-Phosphoribosyl-N-formylglycinamide. 10-Formyltetrahydrofolate + 5'-Phosphoribosylglycinamide <=> Tetrahydrofolate + 5'-Phosphoribosyl-N-formylglycinamide (R04325, EC 2.1.2.2). Catalysed by phosphoribosylamine--glycine ligase / phosphoribosylglycinamide formyltransferase / phosphoribosylformylglycinamidine cyclo-ligase: Gart.
4) 5'-Phosphoribosyl-N-formylglycinamide => 2-(Formamido)-N1-(5'-phosphoribosyl)acetamidine. ATP + 5'-Phosphoribosyl-N-formylglycinamide + L-Glutamine + H2O <=> ADP + Orthophosphate + 2-(Formamido)-N1-(5'-phosphoribosyl)acetamidine + L-Glutamate (R04463, EC 6.3.5.3). Catalysed by phosphoribosylformylglycinamidine synthase: Pfas (114693152).
5) 2-(Formamido)-N1-(5'-phosphoribosyl)acetamidine => Aminoimidazole ribotide. ATP + 2-(Formamido)-N1-(5'-phosphoribosyl)acetamidine <=> ADP + Orthophosphate + Aminoimidazole ribotide (R04208, EC 6.3.3.1). Catalysed by phosphoribosylamine--glycine ligase / phosphoribosylglycinamide formyltransferase / phosphoribosylformylglycinamidine cyclo-ligase: Gart.
6) Aminoimidazole ribotide => 5-Carboxyamino-1-(5-phospho-D-ribosyl)imidazole. Reaction R07404. No gene is listed for this step.
7) 5-Carboxyamino-1-(5-phospho-D-ribosyl)imidazole <=> 1-(5-Phospho-D-ribosyl)-5-amino-4-imidazolecarboxylate. Reaction R07405. No gene is listed for this step.
- Alternative to steps 6-7: Aminoimidazole ribotide <=> 1-(5-Phospho-D-ribosyl)-5-amino-4-imidazolecarboxylate. 1-(5-Phospho-D-ribosyl)-5-amino-4-imidazolecarboxylate <=> Aminoimidazole ribotide + CO2 (R04209, EC 4.1.1.21). Catalysed by phosphoribosylaminoimidazole carboxylase / phosphoribosylaminoimidazole-succinocarboxamide synthase: Paics (114681836).
8) 1-(5-Phospho-D-ribosyl)-5-amino-4-imidazolecarboxylate <=> 1-(5'-Phosphoribosyl)-5-amino-4-(N-succinocarboxamide)-imidazole. ATP + 1-(5-Phospho-D-ribosyl)-5-amino-4-imidazolecarboxylate + L-Aspartate <=> ADP + Orthophosphate + 1-(5'-Phosphoribosyl)-5-amino-4-(N-succinocarboxamide)-imidazole (R04591, EC 6.3.2.6). Catalysed by phosphoribosylaminoimidazole carboxylase / phosphoribosylaminoimidazole-succinocarboxamide synthase: Paics.
9) 1-(5'-Phosphoribosyl)-5-amino-4-(N-succinocarboxamide)-imidazole <=> 1-(5'-Phosphoribosyl)-5-amino-4-imidazolecarboxamide. 1-(5'-Phosphoribosyl)-5-amino-4-(N-succinocarboxamide)-imidazole <=> Fumarate + 1-(5'-Phosphoribosyl)-5-amino-4-imidazolecarboxamide (R04559, EC 4.3.2.2). Catalysed by adenylosuccinate lyase: Adsl (114694290).
10) 1-(5'-Phosphoribosyl)-5-amino-4-imidazolecarboxamide => 1-(5'-Phosphoribosyl)-5-formamido-4-imidazolecarboxamide. 10-Formyltetrahydrofolate + 1-(5'-Phosphoribosyl)-5-amino-4-imidazolecarboxamide <=> Tetrahydrofolate + 1-(5'-Phosphoribosyl)-5-formamido-4-imidazolecarboxamide (R04560, EC 2.1.2.3). Catalysed by phosphoribosylaminoimidazolecarboxamide formyltransferase / IMP cyclohydrolase: Atic (114693606).
11) 1-(5'-Phosphoribosyl)-5-formamido-4-imidazolecarboxamide <=> IMP. IMP + H2O <=> 1-(5'-Phosphoribosyl)-5-formamido-4-imidazolecarboxamide (R01127, EC 3.5.4.10). Catalysed by phosphoribosylaminoimidazolecarboxamide formyltransferase / IMP cyclohydrolase: Atic.

Adenine ribonucleotide degradation, AMP => Urate (module M00958, complete in this genome)
1) AMP => IMP. AMP + H2O <=> IMP + Ammonia (R00181, EC 3.5.4.6). Catalysed by AMP deaminase: Ampd3 (114697579), Ampd1 (114698555), Ampd2 (114699989).
2) IMP => Inosine. IMP + H2O <=> Inosine + Orthophosphate (R01126, EC 3.1.3.5). Catalysed by 5'-nucleotidase: Nt5c1a (114681171), Nt5m (114682567), 114692019, Nt5c2 (114696739), 114703286, Nt5c (114707061); 5'-nucleotidase: Nt5e (114697300).
3) From the substrate of step 1: AMP => Adenosine. AMP + H2O <=> Adenosine + Orthophosphate (R00183, EC 3.1.3.5). Catalysed by 5'-nucleotidase: Nt5c1a, Nt5m, 114692019, Nt5c2, 114703286, Nt5c; 5'-nucleotidase: Nt5e.
4) Adenosine => Inosine. Adenosine + H2O <=> Inosine + Ammonia (R01560, EC 3.5.4.4). Catalysed by adenosine deaminase: Ada (114692599); purine-nucleoside/S-methyl-5'-thioadenosine phosphorylase / adenosine deaminase: Lacc1 (114699400).
5) Inosine <=> Hypoxanthine. Inosine + Orthophosphate <=> Hypoxanthine + alpha-D-Ribose 1-phosphate (R01863, EC 2.4.2.1). Catalysed by purine-nucleoside phosphorylase: Pnp (114696009); purine-nucleoside/S-methyl-5'-thioadenosine phosphorylase / adenosine deaminase: Lacc1.
6) Hypoxanthine => Xanthine. Hypoxanthine + NAD+ + H2O <=> Xanthine + NADH + H+ (R01768, EC 1.17.1.4). Catalysed by xanthine dehydrogenase/oxidase: Xdh (114696109). Alternatively: Hypoxanthine + Oxygen + H2O <=> Xanthine + Hydrogen peroxide (R01769, EC 1.17.3.2). Catalysed by xanthine dehydrogenase/oxidase: Xdh.
7) Xanthine => Urate. Xanthine + NAD+ + H2O <=> Urate + NADH + H+ (R02103, EC 1.17.1.4). Catalysed by xanthine dehydrogenase/oxidase: Xdh. Alternatively: Xanthine + H2O + Oxygen <=> Urate + Hydrogen peroxide (R02107, EC 1.17.3.2). Catalysed by xanthine dehydrogenase/oxidase: Xdh.

Adenine ribonucleotide biosynthesis, IMP => ADP,ATP (module M00049, complete in this genome)
1) IMP => N6-(1,2-Dicarboxyethyl)-AMP. GTP + IMP + L-Aspartate <=> GDP + Orthophosphate + N6-(1,2-Dicarboxyethyl)-AMP (R01135, EC 6.3.4.4). Catalysed by adenylosuccinate synthase: Adss2 (114690654), Adss1 (114703047).
2) N6-(1,2-Dicarboxyethyl)-AMP => AMP. N6-(1,2-Dicarboxyethyl)-AMP <=> Fumarate + AMP (R01083, EC 4.3.2.2). Catalysed by adenylosuccinate lyase: Adsl.
3) AMP <=> ADP. ATP + AMP <=> 2 ADP (R00127, EC 2.7.4.3). Catalysed by adenylate kinase: Ak2 (114682039), 114687909, 114688819, Ak4 (114693731), Ak5 (114699846), Ak7 (114701892), Ak8 (114702780), Ak1 (114703810); adenylate kinase: Ak6 (114703864), 114709029; adenylate/nucleoside-diphosphate kinase: Ak9 (114707495). Alternatively: Nucleoside triphosphate + AMP <=> NDP + ADP (R00333, EC 2.7.4.10). Catalysed by nucleoside-triphosphate--adenylate kinase: Ak3 (114710368).
4) ADP <=> ATP. ATP + NDP <=> ADP + Nucleoside triphosphate (R00331, EC 2.7.4.6). Catalysed by nucleoside-diphosphate kinase: Nme4 (114681239), Nme3 (114681246), Nme7 (114689940), 114692876, 114692877, 114699478, Nme6 (114705248); adenylate/nucleoside-diphosphate kinase: Ak9.

Guanine ribonucleotide biosynthesis, IMP => GDP,GTP (module M00050, complete in this genome)
1) IMP => Xanthosine 5'-phosphate. IMP + NAD+ + H2O <=> Xanthosine 5'-phosphate + NADH + H+ (R01130, EC 1.1.1.205). Catalysed by IMP dehydrogenase: Impdh1 (114691090), Impdh2 (114705205).
2) Xanthosine 5'-phosphate => GMP. ATP + Xanthosine 5'-phosphate + Ammonia <=> AMP + Diphosphate + GMP (R01230, EC 6.3.5.2). Catalysed by GMP synthase (glutamine-hydrolysing): Gmps (114710396). Alternatively: ATP + Xanthosine 5'-phosphate + L-Glutamine + H2O <=> AMP + Diphosphate + GMP + L-Glutamate (R01231, EC 6.3.5.2). Catalysed by GMP synthase (glutamine-hydrolysing): Gmps.
3) GMP <=> GDP. ATP + GMP <=> ADP + GDP (R00332, EC 2.7.4.8). Catalysed by guanylate kinase: Guk1 (114682989), 114705455.
4) GDP <=> GTP. ATP + GDP <=> ADP + GTP (R00330, EC 2.7.4.6). Catalysed by nucleoside-diphosphate kinase: Nme4, Nme3, Nme7, 114692876, 114692877, 114699478, Nme6; adenylate/nucleoside-diphosphate kinase: Ak9.

Guanine ribonucleotide degradation, GMP => Urate (module M00959, complete in this genome)
1) GMP => Guanosine. GMP + H2O <=> Guanosine + Orthophosphate (R01227, EC 3.1.3.5). Catalysed by 5'-nucleotidase: Nt5c1a, Nt5m, 114692019, Nt5c2, 114703286, Nt5c; 5'-nucleotidase: Nt5e.
2) Guanosine <=> Guanine. Guanosine + Orthophosphate <=> Guanine + alpha-D-Ribose 1-phosphate (R02147, EC 2.4.2.1). Catalysed by purine-nucleoside phosphorylase: Pnp; purine-nucleoside/S-methyl-5'-thioadenosine phosphorylase / adenosine deaminase: Lacc1.
3) Guanine => Xanthine. Guanine + H2O <=> Xanthine + Ammonia (R01676, EC 3.5.4.3). Catalysed by guanine deaminase: Gda (114709856).
4) Xanthine => Urate. Reaction R02103 (Xdh), as in step 7 of module M00958. Alternatively: Reaction R02107 (Xdh), as in step 7 of module M00958.

Deoxyribonucleotide biosynthesis, ADP/GDP/CDP/UDP => dATP/dGTP/dCTP/dUTP (module M00053, complete in this genome)
1) ADP => dADP. dADP + Thioredoxin disulfide + H2O <=> Thioredoxin + ADP (R02017, EC 1.17.4.1). Catalysed by ribonucleoside-diphosphate reductase subunit M1: Rrm1 (114706610); ribonucleoside-diphosphate reductase subunit M2: Rrm2b (114683031), Rrm2 (114698849).
2) dADP <=> dATP. ATP + dADP <=> ADP + dATP (R01137, EC 2.7.4.6). Catalysed by nucleoside-diphosphate kinase: Nme4, Nme3, Nme7, 114692876, 114692877, 114699478, Nme6; adenylate/nucleoside-diphosphate kinase: Ak9.
3) New starting compound: GDP => dGDP. dGDP + Thioredoxin disulfide + H2O <=> GDP + Thioredoxin (R02019, EC 1.17.4.1). Catalysed by ribonucleoside-diphosphate reductase subunit M1: Rrm1; ribonucleoside-diphosphate reductase subunit M2: Rrm2b, Rrm2.
4) dGDP <=> dGTP. ATP + dGDP <=> ADP + dGTP (R01857, EC 2.7.4.6). Catalysed by nucleoside-diphosphate kinase: Nme4, Nme3, Nme7, 114692876, 114692877, 114699478, Nme6; adenylate/nucleoside-diphosphate kinase: Ak9.
5) New starting compound: CDP => dCDP. dCDP + Thioredoxin disulfide + H2O <=> Thioredoxin + CDP (R02024, EC 1.17.4.1). Catalysed by ribonucleoside-diphosphate reductase subunit M1: Rrm1; ribonucleoside-diphosphate reductase subunit M2: Rrm2b, Rrm2.
6) dCDP => dCTP. ATP + dCDP <=> ADP + dCTP (R02326, EC 2.7.4.6). Catalysed by nucleoside-diphosphate kinase: Nme4, Nme3, Nme7, 114692876, 114692877, 114699478, Nme6; adenylate/nucleoside-diphosphate kinase: Ak9.
7) New starting compound: UDP => dUDP. dUDP + Thioredoxin disulfide + H2O <=> Thioredoxin + UDP (R02018, EC 1.17.4.1). Catalysed by ribonucleoside-diphosphate reductase subunit M1: Rrm1; ribonucleoside-diphosphate reductase subunit M2: Rrm2b, Rrm2.
8) dUDP => dUTP. ATP + dUDP <=> ADP + dUTP (R02331, EC 2.7.4.6). Catalysed by nucleoside-diphosphate kinase: Nme4, Nme3, Nme7, 114692876, 114692877, 114699478, Nme6; adenylate/nucleoside-diphosphate kinase: Ak9.

Purine degradation, xanthine => urea (module M00546, partly present)
1) Xanthine => Urate. Reaction R02103 (Xdh), as in step 7 of module M00958. Alternatively: Reaction R02107 (Xdh), as in step 7 of module M00958.
2) Urate => 5-Hydroxyisourate. Urate + Oxygen + H2O <=> 5-Hydroxyisourate + Hydrogen peroxide (R02106, EC 1.7.3.3). Catalysed by urate oxidase: 114698269.
3) 5-Hydroxyisourate => 5-Hydroxy-2-oxo-4-ureido-2,5-dihydro-1H-imidazole-5-carboxylate. 5-Hydroxyisourate + H2O <=> 5-Hydroxy-2-oxo-4-ureido-2,5-dihydro-1H-imidazole-5-carboxylate (R06601, EC 3.5.2.17). Catalysed by 5-hydroxyisourate hydrolase: 114693404.
4) 5-Hydroxy-2-oxo-4-ureido-2,5-dihydro-1H-imidazole-5-carboxylate => (S)-Allantoin. 5-Hydroxy-2-oxo-4-ureido-2,5-dihydro-1H-imidazole-5-carboxylate <=> (S)-Allantoin + CO2 (R06604, EC 4.1.1.97). Catalysed by 2-oxo-4-hydroxy-4-carboxy-5-ureidoimidazoline decarboxylase: Urad (114699108).
5) (S)-Allantoin <=> Allantoate. Reaction R02425. No gene is listed for this step.
6) Allantoate <=> Urea. Allantoate + H2O <=> (S)-Ureidoglycolate + Urea (R02422, EC 3.5.3.4). Catalysed by allantoicase: Allc (114702662).

Further reactions
- D-Ribose 5-phosphate => 5-Phospho-alpha-D-ribose 1-diphosphate. ATP + D-Ribose 5-phosphate <=> AMP + 5-Phospho-alpha-D-ribose 1-diphosphate (R01049, EC 2.7.6.1). Catalysed by ribose-phosphate pyrophosphokinase: Prps1l1 (114699392), Prps2 (114702941), 114707432, Prps1 (114710838).
- 1-(5'-Phosphoribosyl)-5-amino-4-imidazolecarboxamide <=> 5-Amino-4-imidazolecarboxyamide. 1-(5'-Phosphoribosyl)-5-amino-4-imidazolecarboxamide + Diphosphate <=> 5-Amino-4-imidazolecarboxyamide + 5-Phospho-alpha-D-ribose 1-diphosphate (R04378, EC 2.4.2.7). Catalysed by adenine phosphoribosyltransferase: Aprt (114700976), 114700980.
- Hypoxanthine => IMP. IMP + Diphosphate <=> Hypoxanthine + 5-Phospho-alpha-D-ribose 1-diphosphate (R01132, EC 2.4.2.8). Catalysed by hypoxanthine phosphoribosyltransferase: Hprt1 (114705281).
- Adenine <=> Deoxyadenosine. Deoxyadenosine + Orthophosphate <=> Adenine + 2-Deoxy-D-ribose 1-phosphate (R02557, EC 2.4.2.1). Catalysed by purine-nucleoside phosphorylase: Pnp.
- Deoxyadenosine => dAMP. ATP + Deoxyadenosine <=> ADP + dAMP (R02089, EC 2.7.1.76). Catalysed by deoxycitidine/deoxyadenosine/deoxyguanosine kinase: 114686564, 114688529, Dck (114706643).
- dAMP <=> dADP. ATP + dAMP <=> ADP + dADP (R01547, EC 2.7.4.3). Catalysed by adenylate kinase: Ak2, 114687909, 114688819, Ak4, Ak5, Ak7, Ak8, Ak1; adenylate kinase: Ak6, 114709029; adenylate/nucleoside-diphosphate kinase: Ak9.
- dAMP <=> Deoxyadenosine. dAMP + H2O <=> Deoxyadenosine + Orthophosphate (R02088, EC 3.1.3.5, 3.1.3.89). Catalysed by 5'-nucleotidase: Nt5c1a, Nt5m, 114692019, Nt5c2, 114703286, Nt5c; 5'-deoxynucleotidase: Hddc2 (114692535), 114695970; 5'-nucleotidase: Nt5e.
- Deoxyadenosine => Deoxyinosine. Deoxyadenosine + H2O <=> Deoxyinosine + Ammonia (R02556, EC 3.5.4.4). Catalysed by adenosine deaminase: Ada.
- Deoxyinosine <=> Hypoxanthine. Deoxyinosine + Orthophosphate <=> Hypoxanthine + 2-Deoxy-D-ribose 1-phosphate (R02748, EC 2.4.2.1). Catalysed by purine-nucleoside phosphorylase: Pnp.
- Adenine => 8-Hydroxyadenine. Adenine + NAD+ + H2O <=> 8-Hydroxyadenine + NADH + H+ (R12987, EC 1.17.1.4). Catalysed by xanthine dehydrogenase/oxidase: Xdh.
- 8-Hydroxyadenine => 2,8-Dihydroxyadenine. 8-Hydroxyadenine + NAD+ + H2O <=> 2,8-Dihydroxyadenine + NADH + H+ (R12988, EC 1.17.1.4). Catalysed by xanthine dehydrogenase/oxidase: Xdh.
- 8-Hydroxyadenine => 2,8-Dihydroxyadenine. 8-Hydroxyadenine + H2O + Oxygen <=> 2,8-Dihydroxyadenine + Hydrogen peroxide (R12990, EC 1.17.3.2). Catalysed by xanthine dehydrogenase/oxidase: Xdh.
- Adenine => 8-Hydroxyadenine. Adenine + H2O + Oxygen <=> 8-Hydroxyadenine + Hydrogen peroxide (R12989, EC 1.17.3.2). Catalysed by xanthine dehydrogenase/oxidase: Xdh.
- AMP <=> Adenine. AMP + Diphosphate <=> Adenine + 5-Phospho-alpha-D-ribose 1-diphosphate (R00190, EC 2.4.2.7). Catalysed by adenine phosphoribosyltransferase: Aprt, 114700980.
- Adenosine <=> AMP. ATP + Adenosine <=> ADP + AMP (R00185, EC 2.7.1.20). Catalysed by adenosine kinase: Adk (114700212).
- Adenosine <=> Adenine. Adenosine + Orthophosphate <=> Adenine + alpha-D-Ribose 1-phosphate (R01561, EC 2.4.2.1). Catalysed by purine-nucleoside phosphorylase: Pnp; purine-nucleoside/S-methyl-5'-thioadenosine phosphorylase / adenosine deaminase: Lacc1.
- Xanthine => Xanthosine 5'-phosphate. Xanthosine 5'-phosphate + Diphosphate <=> Xanthine + 5-Phospho-alpha-D-ribose 1-diphosphate (R02142, EC 2.4.2.8). Catalysed by hypoxanthine phosphoribosyltransferase: Hprt1.
- Xanthosine 5'-phosphate => Xanthosine. Xanthosine 5'-phosphate + H2O <=> Xanthosine + Orthophosphate (R02719, EC 3.1.3.5). Catalysed by 5'-nucleotidase: Nt5c1a, Nt5m, 114692019, Nt5c2, 114703286, Nt5c; 5'-nucleotidase: Nt5e.
- Xanthosine <=> Xanthine. Xanthosine + Orthophosphate <=> Xanthine + alpha-D-Ribose 1-phosphate (R02297, EC 2.4.2.1). Catalysed by purine-nucleoside phosphorylase: Pnp.
- ADP => AMP. ADP + H2O <=> AMP + Orthophosphate (R00122, EC 3.6.1.5). Catalysed by apyrase: Entpd3 (114681272), Entpd8 (114692762), Entpd1 (114706867).
- P1,P4-Bis(5'-adenosyl)tetraphosphate => ATP. P1,P4-Bis(5'-adenosyl)tetraphosphate + H2O <=> ATP + AMP (R00184, EC 3.6.1.17). Catalysed by bis(5'-nucleosidyl)-tetraphosphatase: Nudt2 (114703240).
- ATP => ADP. ATP + H2O <=> ADP + Orthophosphate (R00086, EC 3.6.1.15, 3.6.1.5, 3.6.1.-). Catalysed by adenosinetriphosphatase: Entpd2 (114692785); apyrase: Entpd3, Entpd8, Entpd1; nucleoside-triphosphatase: Ntpcr (114707157).
- ATP => AMP. ATP + H2O <=> AMP + Diphosphate (R00087, EC 3.6.1.9). Catalysed by ectonucleotide pyrophosphatase/phosphodiesterase family member 1/3: Enpp3 (114698624), Enpp1 (114698625).
- ATP => 3',5'-Cyclic AMP. ATP <=> 3',5'-Cyclic AMP + Diphosphate (R00089, EC 4.6.1.1). Catalysed by adenylate cyclase 1: Adcy1 (114693962); adenylate cyclase 2: Adcy2 (114696121); adenylate cyclase 3: Adcy3 (114697107); adenylate cyclase 4: Adcy4 (114708701); adenylate cyclase 5: Adcy5 (114704841); adenylate cyclase 6: Adcy6 (114708522); adenylate cyclase 7: Adcy7 (114708501); adenylate cyclase 8: Adcy8 (114697724); adenylate cyclase 9: Adcy9 (114710615); adenylate cyclase 10: Adcy10 (114689930).
- 3',5'-Cyclic AMP => AMP. 3',5'-Cyclic AMP + H2O <=> AMP (R00191, EC 3.1.4.17, 3.1.4.53). Catalysed by cAMP-specific phosphodiesterase 4: Pde4c (114688965), Pde4a (114695215), Pde4d (114703980), Pde4b (114705529); cGMP-inhibited 3',5'-cyclic phosphodiesterase B: Pde3b (114697604); dual 3',5'-cyclic-AMP and -GMP phosphodiesterase 11: Pde11a (114700814); calcium/calmodulin-dependent 3',5'-cyclic nucleotide phosphodiesterase: Pde1c (114689696), Pde1b (114696597), Pde1a (114703726); cGMP-dependent 3',5'-cyclic phosphodiesterase: Pde2a (114698742); high affinity cAMP-specific 3',5'-cyclic phosphodiesterase 7: Pde7a (114690084); high affinity cAMP-specific and IBMX-insensitive 3',5'-cyclic phosphodiesterase 8: Pde8b (114694643), Pde8a (114696204); cAMP and cAMP-inhibited cGMP 3',5'-cyclic phosphodiesterase 10: Pde10a (114691355); cGMP-inhibited 3',5'-cyclic phosphodiesterase A: Pde3a (114695048).
- GMP => IMP. IMP + Ammonia + NADP+ <=> GMP + NADPH + H+ (R01134, EC 1.7.1.7). Catalysed by GMP reductase: Gmpr (114692077), Gmpr2 (114708675).
- Guanine => GMP. GMP + Diphosphate <=> Guanine + 5-Phospho-alpha-D-ribose 1-diphosphate (R01229, EC 2.4.2.8). Catalysed by hypoxanthine phosphoribosyltransferase: Hprt1.
- GDP => GMP. GDP + H2O <=> GMP + Orthophosphate (R00328, EC 3.6.1.5, 3.6.1.6). Catalysed by apyrase: Entpd3, Entpd8, Entpd1; ectonucleoside triphosphate diphosphohydrolase 5/6: Entpd5 (114698256), Entpd6 (114709545); soluble calcium-activated nucleotidase 1: Cant1 (114708956); ectonucleoside triphosphate diphosphohydrolase 4: Entpd4 (114702693).
- dGTP => dGMP. dGTP + H2O <=> dGMP + Diphosphate (R01855, EC 3.6.1.-). Catalysed by XTP/dITP diphosphohydrolase: Itpa (114699500).
- dGMP <=> Deoxyguanosine. dGMP + H2O <=> Deoxyguanosine + Orthophosphate (R01968, EC 3.1.3.5, 3.1.3.89). Catalysed by 5'-nucleotidase: Nt5c1a, Nt5m, 114692019, Nt5c2, 114703286, Nt5c; 5'-deoxynucleotidase: Hddc2, 114695970; 5'-nucleotidase: Nt5e.
- Deoxyguanosine <=> dGMP. ATP + Deoxyguanosine <=> ADP + dGMP (R01967, EC 2.7.1.113). Catalysed by deoxycitidine/deoxyadenosine/deoxyguanosine kinase: 114686564, 114688529, Dck; deoxyguanosine kinase: Dguok (114694407).
- dGMP <=> dGDP. ATP + dGMP <=> ADP + dGDP (R02090, EC 2.7.4.8). Catalysed by guanylate kinase: Guk1, 114705455.
- N6-Succino-2-amino-2'-deoxyadenylate => dZMP. N6-Succino-2-amino-2'-deoxyadenylate <=> dZMP + Fumarate (R12851, EC 4.3.2.2). Catalysed by adenylosuccinate lyase: Adsl.
- dZMP => dZDP. dZMP + ATP <=> dZDP + ADP (R12852, EC 2.7.4.8). Catalysed by guanylate kinase: Guk1, 114705455.
- dZDP => dZTP. dZDP + ATP <=> dZTP + ADP (R12853, EC 2.7.4.6). Catalysed by nucleoside-diphosphate kinase: Nme4, Nme3, Nme7, 114692876, 114692877, 114699478, Nme6.
- Deoxyguanosine <=> Guanine. Deoxyguanosine + Orthophosphate <=> Guanine + 2-Deoxy-D-ribose 1-phosphate (R01969, EC 2.4.2.1). Catalysed by purine-nucleoside phosphorylase: Pnp.
- GTP => GDP. GTP + H2O <=> GDP + Orthophosphate (R00335, EC 3.6.1.5). Catalysed by apyrase: Entpd3, Entpd8, Entpd1.
- GTP => GMP. GTP + H2O <=> GMP + Diphosphate (R00426, EC 3.6.1.9). Catalysed by ectonucleotide pyrophosphatase/phosphodiesterase family member 1/3: Enpp3, Enpp1.
- Guanosine 3'-diphosphate 5'-triphosphate <=> Guanosine 3',5'-bis(diphosphate). Guanosine 3'-diphosphate 5'-triphosphate + H2O <=> Guanosine 3',5'-bis(diphosphate) + Orthophosphate (R03409, EC 3.6.1.11). Catalysed by exopolyphosphatase: Prune1 (114683215).
- Guanosine 3',5'-bis(diphosphate) <=> GDP. Guanosine 3',5'-bis(diphosphate) + H2O <=> GDP + Diphosphate (R00336, EC 3.1.7.2). Catalysed by guanosine-3',5'-bis(diphosphate) 3'-pyrophosphohydrolase: Hddc3 (114696191).
- GTP => 3',5'-Cyclic GMP. GTP <=> 3',5'-Cyclic GMP + Diphosphate (R00434, EC 4.6.1.1, 4.6.1.2). Catalysed by adenylate cyclase 1: Adcy1; adenylate cyclase 2: Adcy2; adenylate cyclase 3: Adcy3; adenylate cyclase 4: Adcy4; adenylate cyclase 5: Adcy5; adenylate cyclase 6: Adcy6; adenylate cyclase 7: Adcy7; adenylate cyclase 8: Adcy8; adenylate cyclase 9: Adcy9; adenylate cyclase 10: Adcy10; guanylate cyclase soluble subunit alpha: Gucy1a1 (114700497), Gucy1a2 (114709264); guanylate cyclase soluble subunit beta: 114693872, Gucy1b1 (114700496), 114703377; heat-stable enterotoxin receptor: Gucy2c (114695054); guanylate cyclase 2D/E: Gucy2d (114693159), 114698642; guanylate cyclase 2F: Gucy2f (114698298); atrial natriuretic peptide receptor 1: Npr1 (114707921); atrial natriuretic peptide receptor 2: Npr2 (114703201); guanylate cyclase 2G: 114697034.
- 3',5'-Cyclic GMP => GMP. 3',5'-Cyclic GMP + H2O <=> GMP (R01234, EC 3.1.4.17, 3.1.4.35). Catalysed by rod cGMP-specific 3',5'-cyclic phosphodiesterase subunit alpha: Pde6a (114707398); cGMP-inhibited 3',5'-cyclic phosphodiesterase B: Pde3b; dual 3',5'-cyclic-AMP and -GMP phosphodiesterase 11: Pde11a; calcium/calmodulin-dependent 3',5'-cyclic nucleotide phosphodiesterase: Pde1c, Pde1b, Pde1a; rod cGMP-specific 3',5'-cyclic phosphodiesterase subunit beta: Pde6b (114691836); cone cGMP-specific 3',5'-cyclic phosphodiesterase subunit alpha': Pde6c (114702424); retinal rod rhodopsin-sensitive cGMP 3',5'-cyclic phosphodiesterase subunit delta: Pde6d (114697878); retinal rod rhodopsin-sensitive cGMP 3',5'-cyclic phosphodiesterase subunit gamma: Pde6g (114680607); retinal cone rhodopsin-sensitive cGMP 3',5'-cyclic phosphodiesterase subunit gamma: Pde6h (114695057); high affinity cGMP-specific 3',5'-cyclic phosphodiesterase 9: Pde9a (114703997); cGMP-specific 3',5'-cyclic phosphodiesterase: Pde5a (114701373); cGMP-dependent 3',5'-cyclic phosphodiesterase: Pde2a; cAMP and cAMP-inhibited cGMP 3',5'-cyclic phosphodiesterase 10: Pde10a; cGMP-inhibited 3',5'-cyclic phosphodiesterase A: Pde3a.
- GTP => P1,P4-Bis(5'-guanosyl) tetraphosphate. P1,P4-Bis(5'-guanosyl) tetraphosphate + H2O <=> GTP + GMP (R01232, EC 3.6.1.17). Catalysed by bis(5'-nucleosidyl)-tetraphosphatase: Nudt2.
- P1,P3-Bis(5'-adenosyl) triphosphate => ADP. P1,P3-Bis(5'-adenosyl) triphosphate + H2O <=> ADP + AMP (R00187, EC 3.6.1.29). Catalysed by bis(5'-adenosyl)-triphosphatase: Fhit (114700775); ectonucleotide pyrophosphatase/phosphodiesterase family member 4: Enpp4 (114707844).
- ITP => IDP. ITP + H2O <=> IDP + Orthophosphate (R00719, EC 3.6.1.5). Catalysed by apyrase: Entpd3, Entpd8, Entpd1.
- IDP <=> ITP. ATP + IDP <=> ADP + ITP (R00722, EC 2.7.4.6). Catalysed by nucleoside-diphosphate kinase: Nme4, Nme3, Nme7, 114692876, 114692877, 114699478, Nme6; adenylate/nucleoside-diphosphate kinase: Ak9.
- ITP => IMP. ITP + H2O <=> IMP + Diphosphate (R00720, EC 3.6.1.66). Catalysed by XTP/dITP diphosphohydrolase: Itpa.
- IDP => IMP. IDP + H2O <=> IMP + Orthophosphate (R00961, EC 3.6.1.5, 3.6.1.6, 3.6.1.64). Catalysed by apyrase: Entpd3, Entpd8, Entpd1; ectonucleoside triphosphate diphosphohydrolase 5/6: Entpd5, Entpd6; soluble calcium-activated nucleotidase 1: Cant1; ectonucleoside triphosphate diphosphohydrolase 4: Entpd4; U8 snoRNA-decapping enzyme: 114693512.
- ADP-ribose => D-Ribose 5-phosphate. ADP-ribose + H2O <=> AMP + D-Ribose 5-phosphate (R01054, EC 3.6.1.13, 3.6.1.53). Catalysed by manganese-dependent ADP-ribose/CDP-alcohol diphosphatase: Adprm (114693125); ADP-ribose diphosphatase / 8-oxo-dGDP phosphatase / ADP-D-ribose pyrophosphorylase: Nudt5 (114708460); ADP-ribose diphosphatase: Nudt9 (114691786).
- alpha-D-Ribose 1-phosphate <=> D-Ribose 5-phosphate (R01057, EC 5.4.2.2, 5.4.2.7). Catalysed by phosphoglucomutase: Pgm1 (114693739); phosphoglucomutase / phosphopentomutase: Pgm2 (114692412).
- P1,P4-Bis(5'-xanthosyl) tetraphosphate => XTP. P1,P4-Bis(5'-xanthosyl) tetraphosphate + H2O <=> XTP + Xanthosine 5'-phosphate (R02805, EC 3.6.1.17). Catalysed by bis(5'-nucleosidyl)-tetraphosphatase: Nudt2.
- XTP => Xanthosine 5'-phosphate. XTP + H2O <=> Xanthosine 5'-phosphate + Diphosphate (R02720, EC 3.6.1.66). Catalysed by XTP/dITP diphosphohydrolase: Itpa.
- dIDP <=> dITP. ATP + dIDP <=> ADP + dITP (R03530, EC 2.7.4.6). Catalysed by nucleoside-diphosphate kinase: Nme4, Nme3, Nme7, 114692876, 114692877, 114699478, Nme6; adenylate/nucleoside-diphosphate kinase: Ak9.
- dITP => 2'-Deoxyinosine 5'-phosphate. dITP + H2O <=> 2'-Deoxyinosine 5'-phosphate + Diphosphate (R03531, EC 3.6.1.66). Catalysed by XTP/dITP diphosphohydrolase: Itpa.
- dIDP => 2'-Deoxyinosine 5'-phosphate. dIDP + H2O <=> 2'-Deoxyinosine 5'-phosphate + Orthophosphate (R10235, EC 3.6.1.64). Catalysed by U8 snoRNA-decapping enzyme: 114693512.
- Sulfate => Adenylyl sulfate. ATP + Sulfate <=> Diphosphate + Adenylyl sulfate (R00529, EC 2.7.7.4). Catalysed by 3'-phosphoadenosine 5'-phosphosulfate synthase: Papss1 (114682883).
- Adenylyl sulfate => 3'-Phosphoadenylyl sulfate. ATP + Adenylyl sulfate <=> ADP + 3'-Phosphoadenylyl sulfate (R00509, EC 2.7.1.25). Catalysed by 3'-phosphoadenosine 5'-phosphosulfate synthase: Papss1.

Modules complete in this genome
- De novo purine biosynthesis, PRPP + glutamine => IMP (M00048)
- Adenine ribonucleotide biosynthesis, IMP => ADP,ATP (M00049)
- Guanine ribonucleotide biosynthesis, IMP => GDP,GTP (M00050)
- Deoxyribonucleotide biosynthesis, ADP/GDP/CDP/UDP => dATP/dGTP/dCTP/dUTP (M00053)
- PRPP biosynthesis, ribose-5P => PRPP (M00005)
- Guanine ribonucleotide degradation, GMP => Urate (M00959)
- Adenine ribonucleotide degradation, AMP => Urate (M00958)
